A KEGG organism pathway
Organism: Microbacterium wangchenii (Prokaryotes > Bacteria > Actinomycetota > Microbacterium)
Genes are placed on KEGG's reference pathway by orthology. The organism may not use every step.

## Reaction sequence 1
1. beta-D-Glucose 6-phosphate => D-Glucono-1,5-lactone 6-phosphate. beta-D-Glucose 6-phosphate + NADP+ <=> D-Glucono-1,5-lactone 6-phosphate + NADPH + H+ (R02736, EC 1.1.1.363, 1.1.1.49). Catalysed by glucose-6-phosphate 1-dehydrogenase: E4K62_07760, E4K62_17805. Alternatively: beta-D-Glucose 6-phosphate + NAD+ <=> D-Glucono-1,5-lactone 6-phosphate + NADH + H+ (R10907, EC 1.1.1.363). Catalysed by glucose-6-phosphate 1-dehydrogenase: E4K62_07760, E4K62_17805.
2. D-Glucono-1,5-lactone 6-phosphate => 6-Phospho-D-gluconate. D-Glucono-1,5-lactone 6-phosphate + H2O <=> 6-Phospho-D-gluconate (R02035, EC 3.1.1.31). Catalysed by 6-phosphogluconolactonase: pgl (E4K62_07750).
3. 6-Phospho-D-gluconate => D-Ribulose 5-phosphate. 6-Phospho-D-gluconate + NADP+ <=> D-Ribulose 5-phosphate + CO2 + NADPH + H+ (R01528, EC 1.1.1.44). Catalysed by 6-phosphogluconate dehydrogenase: gndA (E4K62_12170), gnd (E4K62_13835). Alternatively: 6-Phospho-D-gluconate + NAD+ <=> D-Ribulose 5-phosphate + CO2 + NADH + H+ (R10221, EC 1.1.1.343). Catalysed by 6-phosphogluconate dehydrogenase: gndA, gnd.
4. D-Ribulose 5-phosphate <=> D-Xylulose 5-phosphate (R01529, EC 5.1.3.1). Catalysed by ribulose-phosphate 3-epimerase: rpe (E4K62_08560).
5. From the product of step 3: D-Ribulose 5-phosphate <=> D-Ribose 5-phosphate. D-Ribose 5-phosphate <=> D-Ribulose 5-phosphate (R01056, EC 5.3.1.6). Catalysed by ribose 5-phosphate isomerase B: E4K62_02425, E4K62_09925.
6. D-Ribose 5-phosphate + D-Xylulose 5-phosphate <=> Sedoheptulose 7-phosphate + D-Glyceraldehyde 3-phosphate. Sedoheptulose 7-phosphate + D-Glyceraldehyde 3-phosphate <=> D-Ribose 5-phosphate + D-Xylulose 5-phosphate (R01641, EC 2.2.1.1). Catalysed by transketolase: E4K62_07775.
7. Sedoheptulose 7-phosphate + D-Glyceraldehyde 3-phosphate <=> D-Erythrose 4-phosphate + D-Fructose 6-phosphate (R08575, EC 2.2.1.2). Catalysed by transaldolase: E4K62_03715, tal (E4K62_07770), E4K62_09320.
8. D-Erythrose 4-phosphate + D-Xylulose 5-phosphate <=> D-Fructose 6-phosphate + D-Glyceraldehyde 3-phosphate. D-Fructose 6-phosphate + D-Glyceraldehyde 3-phosphate <=> D-Erythrose 4-phosphate + D-Xylulose 5-phosphate (R01067, EC 2.2.1.1). Catalysed by transketolase: E4K62_07775.
9. D-Fructose 6-phosphate <=> alpha-D-Glucose 6-phosphate. alpha-D-Glucose 6-phosphate <=> D-Fructose 6-phosphate (R13199, EC 5.3.1.9). Catalysed by glucose-6-phosphate isomerase: E4K62_07455, E4K62_07765; glucose-6-phosphate isomerase, archaeal: E4K62_09240.
10. alpha-D-Glucose 6-phosphate <=> beta-D-Glucose 6-phosphate (R02739, EC 5.3.1.9). Catalysed by glucose-6-phosphate isomerase: E4K62_07455, E4K62_07765; glucose-6-phosphate isomerase, archaeal: E4K62_09240.

## Reaction sequence 2 (genes listed for only part of it)
1. D-Ribulose 5-phosphate + Formaldehyde <=> D-arabino-Hex-3-ulose 6-phosphate. Reaction R05338. No gene is listed for this step.
2. D-arabino-Hex-3-ulose 6-phosphate <=> D-Fructose 6-phosphate. Reaction R05339. No gene is listed for this step.
3. D-Fructose 6-phosphate => D-Fructose 1,6-bisphosphate. ATP + D-Fructose 6-phosphate <=> ADP + D-Fructose 1,6-bisphosphate (R00756, EC 2.7.1.11). Catalysed by ATP-dependent phosphofructokinase / diphosphate-dependent phosphofructokinase: E4K62_05965.
4. D-Fructose 1,6-bisphosphate <=> D-Glyceraldehyde 3-phosphate. D-Fructose 1,6-bisphosphate <=> Glycerone phosphate + D-Glyceraldehyde 3-phosphate (R01068, EC 4.1.2.13). Catalysed by fructose-bisphosphate aldolase, class II: E4K62_08420, fbaA (E4K62_11935), E4K62_16535.

## Further reactions
  2-Dehydro-3-deoxy-6-phospho-D-gluconate <=> D-Glyceraldehyde 3-phosphate + Pyruvate (R05605, EC 4.1.2.14). Catalysed by 2-dehydro-3-deoxyphosphogluconate aldolase / (4S)-4-hydroxy-2-oxoglutarate aldolase: E4K62_09340.
  D-Ribose 5-phosphate <=> 5-Phospho-alpha-D-ribose 1-diphosphate. ATP + D-Ribose 5-phosphate <=> AMP + 5-Phospho-alpha-D-ribose 1-diphosphate (R01049, EC 2.7.6.1). Catalysed by ribose-phosphate pyrophosphokinase: E4K62_12210.
  2-Dehydro-3-deoxy-D-gluconate => 2-Dehydro-3-deoxy-6-phospho-D-gluconate. ATP + 2-Dehydro-3-deoxy-D-gluconate <=> ADP + 2-Dehydro-3-deoxy-6-phospho-D-gluconate (R01541, EC 2.7.1.45). Catalysed by 2-dehydro-3-deoxygluconokinase: E4K62_09350.
  D-Xylulose 5-phosphate => D-Glyceraldehyde 3-phosphate. D-Xylulose 5-phosphate + Orthophosphate <=> Acetyl phosphate + D-Glyceraldehyde 3-phosphate + H2O (R01621, EC 4.1.2.9). Catalysed by xylulose-5-phosphate/fructose-6-phosphate phosphoketolase: E4K62_14400.
  D-Fructose 6-phosphate <=> D-Fructose 1,6-bisphosphate. Diphosphate + D-Fructose 6-phosphate <=> Orthophosphate + D-Fructose 1,6-bisphosphate (R00764, EC 2.7.1.90). Catalysed by ATP-dependent phosphofructokinase / diphosphate-dependent phosphofructokinase: E4K62_05965.
  D-Fructose 1,6-bisphosphate => D-Fructose 6-phosphate. D-Fructose 1,6-bisphosphate + H2O <=> D-Fructose 6-phosphate + Orthophosphate (R00762, EC 3.1.3.11). Catalysed by fructose-1,6-bisphosphatase II: glpX (E4K62_11930).
  alpha-D-Glucose 6-phosphate <=> beta-D-Fructose 6-phosphate (R02740, EC 5.3.1.9). Catalysed by glucose-6-phosphate isomerase: E4K62_07455, E4K62_07765; glucose-6-phosphate isomerase, archaeal: E4K62_09240.
  D-Gluconic acid => 6-Phospho-D-gluconate. ATP + D-Gluconic acid <=> ADP + 6-Phospho-D-gluconate (R01737, EC 2.7.1.12). Catalysed by gluconokinase: E4K62_15380.
  D-Glucono-1,5-lactone => D-Gluconic acid. D-Glucono-1,5-lactone + H2O <=> D-Gluconic acid (R01519, EC 3.1.1.17). Catalysed by gluconolactonase: E4K62_15515.
  D-Ribose <=> D-Ribose 5-phosphate. ATP + D-Ribose <=> ADP + D-Ribose 5-phosphate (R01051, EC 2.7.1.15). Catalysed by ribokinase: E4K62_03870, E4K62_09325, E4K62_18120.
  alpha-D-Ribose 1-phosphate <=> D-Ribose 5-phosphate (R01057, EC 5.4.2.2). Catalysed by phosphoglucomutase: E4K62_16325.
  beta-D-Glucose <=> D-Glucono-1,5-lactone. beta-D-Glucose + NAD+ <=> D-Glucono-1,5-lactone + NADH + H+ (R01520, EC 1.1.1.47). Catalysed by glucose 1-dehydrogenase: E4K62_15900.
  beta-D-Glucose <=> D-Glucono-1,5-lactone. beta-D-Glucose + NADP+ <=> D-Glucono-1,5-lactone + NADPH + H+ (R01521, EC 1.1.1.47). Catalysed by glucose 1-dehydrogenase: E4K62_15900.
  2-Deoxy-D-ribose 5-phosphate <=> D-Glyceraldehyde 3-phosphate. 2-Deoxy-D-ribose 5-phosphate <=> D-Glyceraldehyde 3-phosphate + Acetaldehyde (R01066, EC 4.1.2.4). Catalysed by deoxyribose-phosphate aldolase: deoC (E4K62_05950).
  Deoxyribose <=> 2-Deoxy-D-ribose 5-phosphate. 2-Deoxy-D-ribose 5-phosphate + ADP <=> Deoxyribose + ATP (R02750, EC 2.7.1.15). Catalysed by ribokinase: E4K62_03870, E4K62_09325, E4K62_18120.

Name of this pathway: Pentose phosphate pathway - Microbacterium wangchenii
KEGG pathway mwa00030
Class: Metabolism > Carbohydrate metabolism

## Modules complete in this genome
  Pentose phosphate pathway (Pentose phosphate cycle) (M00004)
  PRPP biosynthesis, ribose-5P => PRPP (M00005)
  Pentose phosphate pathway, oxidative phase, glucose-6P => ribulose-5P (M00006)
  Pentose phosphate pathway, non-oxidative phase, fructose-6P => ribose-5P (M00007)
